# Glycerophospholipid metabolism - Cedecea davisae
KEGG pathway cdav00564
Organism: Cedecea davisae (Prokaryotes > Bacteria > Enterobacteria > Cedecea)
The steps and any description are KEGG's general ones. This genome's genes are matched to them by orthology.
Only part of this genome's gene assignments is listed here.
Class: Metabolism > Lipid metabolism

[Phosphatidylethanolamine (PE) biosynthesis, PA => PS => PE (module M00093, complete in this genome)]
(1) Phosphatidate => CDP-diacylglycerol. Reaction R01799.
(2) CDP-diacylglycerol => Phosphatidylserine. CDP-diacylglycerol + L-Serine <=> CMP + Phosphatidylserine (R01800, EC 2.7.8.8). Catalysed by CDP-diacylglycerol---serine O-phosphatidyltransferase: pssA (ACG1VR_04895).
(3) Phosphatidylserine => Phosphatidylethanolamine. Phosphatidylserine <=> Phosphatidylethanolamine + CO2 (R02055, EC 4.1.1.65). Catalysed by phosphatidylserine decarboxylase: asd (ACG1VR_20720).

[Further reactions]
- sn-Glycerol 3-phosphate <=> Glycerone phosphate. sn-Glycerol 3-phosphate + NAD+ <=> Glycerone phosphate + NADH + H+ (R00842, EC 1.1.1.94). Catalysed by glycerol-3-phosphate dehydrogenase (NAD(P)+): gpsA (ACG1VR_22555).
- sn-Glycerol 3-phosphate <=> Glycerone phosphate. sn-Glycerol 3-phosphate + NADP+ <=> Glycerone phosphate + NADPH + H+ (R00844, EC 1.1.1.94). Catalysed by glycerol-3-phosphate dehydrogenase (NAD(P)+): gpsA.
- sn-Glycerol 3-phosphate <=> Glycerone phosphate. sn-Glycerol 3-phosphate + FAD <=> Glycerone phosphate + FADH2 (R00848, EC 1.1.5.3). Catalysed by glycerol-3-phosphate dehydrogenase: glpD (ACG1VR_01165).
- sn-Glycerol 3-phosphate => 1-Acyl-sn-glycerol 3-phosphate. sn-Glycerol 3-phosphate + Acyl-CoA <=> 1-Acyl-sn-glycerol 3-phosphate + CoA (R00851, EC 2.3.1.15). Catalysed by glycerol-3-phosphate O-acyltransferase: plsB (ACG1VR_21555).
- 2-Acyl-sn-glycero-3-phosphoethanolamine => Phosphatidylethanolamine. Acyl-[acyl-carrier protein] + 2-Acyl-sn-glycero-3-phosphoethanolamine <=> Acyl-carrier protein + Phosphatidylethanolamine (R04864, EC 2.3.1.40). Catalysed by acyl-[acyl-carrier-protein]-phospholipid O-acyltransferase / long-chain-fatty-acid--[acyl-carrier-protein] ligase: aas (ACG1VR_03680).
- CDP-diacylglycerol => Phosphatidylglycerophosphate. CDP-diacylglycerol + sn-Glycerol 3-phosphate <=> CMP + Phosphatidylglycerophosphate (R01801, EC 2.7.8.5). Catalysed by CDP-diacylglycerol---glycerol-3-phosphate 3-phosphatidyltransferase: pgsA (ACG1VR_08925).
- Phosphatidylglycerophosphate => Phosphatidylglycerol. Phosphatidylglycerophosphate + H2O <=> Phosphatidylglycerol + Orthophosphate (R02029, EC 3.1.3.27). Catalysed by phosphatidylglycerophosphatase C: yfhb (ACG1VR_05130).
- Phosphatidylglycerol => Cardiolipin. 2 Phosphatidylglycerol <=> Cardiolipin + Glycerol (R07390, EC 2.7.8.-). Catalysed by cardiolipin synthase A/B: cls (ACG1VR_10305).

[Modules complete in this genome]
- Phosphatidylethanolamine (PE) biosynthesis, PA => PS => PE (M00093)
